Organism: Pisum sativum
Source: MapMan bin assignment (PLAZA 5.0)

Protein (1):
Psat6g181080

TON1-TRM-PP2A (TTP) band formation complex (16):
Psat3g026040, Psat6g166320, Psat1g066800, Psat3g202840, Psat6g077720, Psat4g047160, Psat7g073600, Psat4g128360, Psat4g132320, Psat6g240040, Psat2g116080, Psat0s251g0400, Psat1g039040, Psat2g126000, Psat6g229400, Psat5g202520

Mitosis division plane protein (2):
Psat0s3135g0240 Psat0s212g0040

Orientation regulator (4):
Psat3g050160, Psat5g201480, Psat6g064880, Psat1g069640

Orientation-stabilizing factor (1):
Psat5g047200

Motor protein (4):
Psat5g249560, Psat7g105400, Psat7g122120, Psat1g211320

MapMan bin: Cell cycle organisation > cytokinesis > preprophase microtubule organization
Identifier: 13.4.1
Parent bin: Cell cycle organisation > cytokinesis
Child terms with annotated genes: Cell cycle organisation > cytokinesis > preprophase microtubule organization > microtubule-associated protein (MOR1) (1); Cell cycle organisation > cytokinesis > preprophase microtubule organization > TON1-TRM-PP2A (TTP) preprophase band formation complex (16); Cell cycle organisation > cytokinesis > preprophase microtubule organization > mitosis division plane protein (TAN1) (2); Cell cycle organisation > cytokinesis > preprophase microtubule organization > microtubule orientation regulator (CLASP) (4); Cell cycle organisation > cytokinesis > preprophase microtubule organization > microtubule orientation-stabilizing factor (SABRE) (1); Cell cycle organisation > cytokinesis > preprophase microtubule organization > microtubule-based motor protein (Kinesin-14) (4)
